Siroheme biosynthesis in Qipengyuania pelagi

Class: Porphyrin-containing compound metabolism. Proteins placed by automatic annotation (unreviewed entries).

Other members. Genes: GRI47_08030 (A0A844Y708), cobA (GRI47_08140, A0A844Y819)
